Propanoate metabolism in Pseudactinobacillus ducreyi
Subsystem of 730.57 (emmamglass/Bacterial_Pathogens_GENRE_Database), a genome-scale metabolic model of Pseudactinobacillus ducreyi. It holds 3 reactions and 4 genes.
The model file names no subsystems; reactions are grouped by the subsystem or pathway that their identifiers have in BiGG, VMH, KEGG or MetaCyc, so a group may be only a fragment of its pathway.
The model names genes by KEGG entries, such as hdu:HD_1456. These are probably homologs, not this organism's own genes.

1. ATP:propanoate phosphotransferase (rxn28091_c), EC 2.7.2.1, 2.7.2.15
   Propionate + ATP ⇌ Propionyl phosphate + ADP  (cytosol)
   Genes: hdu:HD_1456

2. PTAALT-RXN (rxn28107_c), EC 2.3.1.-, 2.3.1.222, 2.3.1.8
   Propionyl-CoA + Phosphate ⇌ CoA + Propionyl phosphate  (cytosol)
   Genes: hdu:HD_1457

3. 2-Oxobutanoate formate lyase (rxn35425_c), EC 2.3.1.-, 2.3.1.54
   2-Oxobutyrate + CoA ⇌ Formate + Propionyl-CoA  (cytosol)
   Genes: hdu:HD_0990 or bhud:A6A11_07110

Genes: hdu:HD_1456, hdu:HD_1457, hdu:HD_0990, bhud:A6A11_07110